AGORA2 uncultured Anaerotruncus sp ERR1022410: Exchange/demand reaction
Organism: uncultured Anaerotruncus sp ERR1022410
107 reactions and 202 genes.

- ATP + H2O -> ADP + H+ + phosphate in the cytosol. Demand for ATP, Cytosolic, no gene assigned.
- -> DNA replication in the cytosol. DNA replication, encoded by (uncultured_Anaerotruncus_sp_ERR1022410.RAST.CDS.906 or uncultured_Anaerotruncus_sp_ERR1022410.RAST.CDS.2727 or uncultured_Anaerotruncus_sp_ERR1022410.RAST.CDS.2726 or uncultured_Anaerotruncus_sp_ERR1022410.RAST.CDS.5236 or uncultured_Anaerotruncus_sp_ERR1022410.RAST.CDS.5336) or uncultured_Anaerotruncus_sp_ERR1022410.RAST.CDS.7535 or ((uncultured_Anaerotruncus_sp_ERR1022410.RAST.CDS.7649 or uncultured_Anaerotruncus_sp_ERR1022410.RAST.CDS.1999) and (uncultured_Anaerotruncus_sp_ERR1022410.RAST.CDS.8042 or uncultured_Anaerotruncus_sp_ERR1022410.RAST.CDS.5627) and uncultured_Anaerotruncus_sp_ERR1022410.RAST.CDS.8289 and uncultured_Anaerotruncus_sp_ERR1022410.RAST.CDS.8037 and (uncultured_Anaerotruncus_sp_ERR1022410.RAST.CDS.2627 or uncultured_Anaerotruncus_sp_ERR1022410.RAST.CDS.3155) and uncultured_Anaerotruncus_sp_ERR1022410.RAST.CDS.4763 and uncultured_Anaerotruncus_sp_ERR1022410.RAST.CDS.7279 and (uncultured_Anaerotruncus_sp_ERR1022410.RAST.CDS.527 or uncultured_Anaerotruncus_sp_ERR1022410.RAST.CDS.1524 or uncultured_Anaerotruncus_sp_ERR1022410.RAST.CDS.3420 or uncultured_Anaerotruncus_sp_ERR1022410.RAST.CDS.5721 or uncultured_Anaerotruncus_sp_ERR1022410.RAST.CDS.4123 or uncultured_Anaerotruncus_sp_ERR1022410.RAST.CDS.8236 or uncultured_Anaerotruncus_sp_ERR1022410.RAST.CDS.4467) and (uncultured_Anaerotruncus_sp_ERR1022410.RAST.CDS.478 or uncultured_Anaerotruncus_sp_ERR1022410.RAST.CDS.7393) and uncultured_Anaerotruncus_sp_ERR1022410.RAST.CDS.4653 and uncultured_Anaerotruncus_sp_ERR1022410.RAST.CDS.7278 and (uncultured_Anaerotruncus_sp_ERR1022410.RAST.CDS.3451 or uncultured_Anaerotruncus_sp_ERR1022410.RAST.CDS.7175 or uncultured_Anaerotruncus_sp_ERR1022410.RAST.CDS.6343) and (uncultured_Anaerotruncus_sp_ERR1022410.RAST.CDS.5717 or uncultured_Anaerotruncus_sp_ERR1022410.RAST.CDS.1747 or uncultured_Anaerotruncus_sp_ERR1022410.RAST.CDS.237 or uncultured_Anaerotruncus_sp_ERR1022410.RAST.CDS.7456) and (uncultured_Anaerotruncus_sp_ERR1022410.RAST.CDS.6333 or uncultured_Anaerotruncus_sp_ERR1022410.RAST.CDS.5689) and (uncultured_Anaerotruncus_sp_ERR1022410.RAST.CDS.4413 or uncultured_Anaerotruncus_sp_ERR1022410.RAST.CDS.6335) and (uncultured_Anaerotruncus_sp_ERR1022410.RAST.CDS.5822 or uncultured_Anaerotruncus_sp_ERR1022410.RAST.CDS.6339)).
- -> Protein biosynthesis in the cytosol. Protein biosynthesis, encoded by (uncultured_Anaerotruncus_sp_ERR1022410.RAST.CDS.421 or uncultured_Anaerotruncus_sp_ERR1022410.RAST.CDS.5923) or ((uncultured_Anaerotruncus_sp_ERR1022410.RAST.CDS.986 or uncultured_Anaerotruncus_sp_ERR1022410.RAST.CDS.6128) and (uncultured_Anaerotruncus_sp_ERR1022410.RAST.CDS.983 or uncultured_Anaerotruncus_sp_ERR1022410.RAST.CDS.6125) and (uncultured_Anaerotruncus_sp_ERR1022410.RAST.CDS.5929 or uncultured_Anaerotruncus_sp_ERR1022410.RAST.CDS.2257) and (uncultured_Anaerotruncus_sp_ERR1022410.RAST.CDS.6120 or uncultured_Anaerotruncus_sp_ERR1022410.RAST.CDS.4545) and (uncultured_Anaerotruncus_sp_ERR1022410.RAST.CDS.6019 or uncultured_Anaerotruncus_sp_ERR1022410.RAST.CDS.474) and (uncultured_Anaerotruncus_sp_ERR1022410.RAST.CDS.982 or uncultured_Anaerotruncus_sp_ERR1022410.RAST.CDS.6124) and (uncultured_Anaerotruncus_sp_ERR1022410.RAST.CDS.6882 or uncultured_Anaerotruncus_sp_ERR1022410.RAST.CDS.1322 or uncultured_Anaerotruncus_sp_ERR1022410.RAST.CDS.1518) and (uncultured_Anaerotruncus_sp_ERR1022410.RAST.CDS.1621 or uncultured_Anaerotruncus_sp_ERR1022410.RAST.CDS.2693 or uncultured_Anaerotruncus_sp_ERR1022410.RAST.CDS.7000) and (uncultured_Anaerotruncus_sp_ERR1022410.RAST.CDS.975 or uncultured_Anaerotruncus_sp_ERR1022410.RAST.CDS.2843 or uncultured_Anaerotruncus_sp_ERR1022410.RAST.CDS.6422) and (uncultured_Anaerotruncus_sp_ERR1022410.RAST.CDS.2198 or uncultured_Anaerotruncus_sp_ERR1022410.RAST.CDS.2986) and (uncultured_Anaerotruncus_sp_ERR1022410.RAST.CDS.2841 or uncultured_Anaerotruncus_sp_ERR1022410.RAST.CDS.7655) and (uncultured_Anaerotruncus_sp_ERR1022410.RAST.CDS.6126 or uncultured_Anaerotruncus_sp_ERR1022410.RAST.CDS.984) and uncultured_Anaerotruncus_sp_ERR1022410.RAST.CDS.6134 and (uncultured_Anaerotruncus_sp_ERR1022410.RAST.CDS.580 or uncultured_Anaerotruncus_sp_ERR1022410.RAST.CDS.5975) and (uncultured_Anaerotruncus_sp_ERR1022410.RAST.CDS.4540 or uncultured_Anaerotruncus_sp_ERR1022410.RAST.CDS.6115) and (uncultured_Anaerotruncus_sp_ERR1022410.RAST.CDS.6132 or uncultured_Anaerotruncus_sp_ERR1022410.RAST.CDS.990) and (uncultured_Anaerotruncus_sp_ERR1022410.RAST.CDS.6255 or uncultured_Anaerotruncus_sp_ERR1022410.RAST.CDS.7523) and (uncultured_Anaerotruncus_sp_ERR1022410.RAST.CDS.6256 or uncultured_Anaerotruncus_sp_ERR1022410.RAST.CDS.6402) and (uncultured_Anaerotruncus_sp_ERR1022410.RAST.CDS.2842 or uncultured_Anaerotruncus_sp_ERR1022410.RAST.CDS.7654) and (uncultured_Anaerotruncus_sp_ERR1022410.RAST.CDS.8235 or uncultured_Anaerotruncus_sp_ERR1022410.RAST.CDS.5675) and (uncultured_Anaerotruncus_sp_ERR1022410.RAST.CDS.7395 or uncultured_Anaerotruncus_sp_ERR1022410.RAST.CDS.178) and (uncultured_Anaerotruncus_sp_ERR1022410.RAST.CDS.8029 or uncultured_Anaerotruncus_sp_ERR1022410.RAST.CDS.5378) and (uncultured_Anaerotruncus_sp_ERR1022410.RAST.CDS.6704 or uncultured_Anaerotruncus_sp_ERR1022410.RAST.CDS.1977) and (uncultured_Anaerotruncus_sp_ERR1022410.RAST.CDS.7338 or uncultured_Anaerotruncus_sp_ERR1022410.RAST.CDS.256) and (uncultured_Anaerotruncus_sp_ERR1022410.RAST.CDS.423 or uncultured_Anaerotruncus_sp_ERR1022410.RAST.CDS.5925) and (uncultured_Anaerotruncus_sp_ERR1022410.RAST.CDS.4535 or uncultured_Anaerotruncus_sp_ERR1022410.RAST.CDS.6108) and uncultured_Anaerotruncus_sp_ERR1022410.RAST.CDS.4438 and (uncultured_Anaerotruncus_sp_ERR1022410.RAST.CDS.5745 or uncultured_Anaerotruncus_sp_ERR1022410.RAST.CDS.6423) and (uncultured_Anaerotruncus_sp_ERR1022410.RAST.CDS.4544 or uncultured_Anaerotruncus_sp_ERR1022410.RAST.CDS.6119) and (uncultured_Anaerotruncus_sp_ERR1022410.RAST.CDS.2256 or uncultured_Anaerotruncus_sp_ERR1022410.RAST.CDS.7274) and (uncultured_Anaerotruncus_sp_ERR1022410.RAST.CDS.6690 or uncultured_Anaerotruncus_sp_ERR1022410.RAST.CDS.1991) and (uncultured_Anaerotruncus_sp_ERR1022410.RAST.CDS.5735 or uncultured_Anaerotruncus_sp_ERR1022410.RAST.CDS.8246) and (uncultured_Anaerotruncus_sp_ERR1022410.RAST.CDS.985 or uncultured_Anaerotruncus_sp_ERR1022410.RAST.CDS.6127) and uncultured_Anaerotruncus_sp_ERR1022410.RAST.CDS.8046 and (uncultured_Anaerotruncus_sp_ERR1022410.RAST.CDS.7262 or uncultured_Anaerotruncus_sp_ERR1022410.RAST.CDS.4083) and (uncultured_Anaerotruncus_sp_ERR1022410.RAST.CDS.1534 or uncultured_Anaerotruncus_sp_ERR1022410.RAST.CDS.5887) and (uncultured_Anaerotruncus_sp_ERR1022410.RAST.CDS.4548 or uncultured_Anaerotruncus_sp_ERR1022410.RAST.CDS.6123) and (uncultured_Anaerotruncus_sp_ERR1022410.RAST.CDS.5676 or uncultured_Anaerotruncus_sp_ERR1022410.RAST.CDS.8237) and (uncultured_Anaerotruncus_sp_ERR1022410.RAST.CDS.2985 or uncultured_Anaerotruncus_sp_ERR1022410.RAST.CDS.194) and (uncultured_Anaerotruncus_sp_ERR1022410.RAST.CDS.987 or uncultured_Anaerotruncus_sp_ERR1022410.RAST.CDS.6129) and (uncultured_Anaerotruncus_sp_ERR1022410.RAST.CDS.988 or uncultured_Anaerotruncus_sp_ERR1022410.RAST.CDS.6130) and (uncultured_Anaerotruncus_sp_ERR1022410.RAST.CDS.4543 or uncultured_Anaerotruncus_sp_ERR1022410.RAST.CDS.6118) and (uncultured_Anaerotruncus_sp_ERR1022410.RAST.CDS.5333 or uncultured_Anaerotruncus_sp_ERR1022410.RAST.CDS.2018) and (uncultured_Anaerotruncus_sp_ERR1022410.RAST.CDS.6401 or uncultured_Anaerotruncus_sp_ERR1022410.RAST.CDS.1883) and (uncultured_Anaerotruncus_sp_ERR1022410.RAST.CDS.4534 or uncultured_Anaerotruncus_sp_ERR1022410.RAST.CDS.6107) and (uncultured_Anaerotruncus_sp_ERR1022410.RAST.CDS.679 or uncultured_Anaerotruncus_sp_ERR1022410.RAST.CDS.5938) and (uncultured_Anaerotruncus_sp_ERR1022410.RAST.CDS.4994 or uncultured_Anaerotruncus_sp_ERR1022410.RAST.CDS.3234) and (uncultured_Anaerotruncus_sp_ERR1022410.RAST.CDS.5924 or uncultured_Anaerotruncus_sp_ERR1022410.RAST.CDS.422) and (uncultured_Anaerotruncus_sp_ERR1022410.RAST.CDS.991 or uncultured_Anaerotruncus_sp_ERR1022410.RAST.CDS.6133) and (uncultured_Anaerotruncus_sp_ERR1022410.RAST.CDS.429 or uncultured_Anaerotruncus_sp_ERR1022410.RAST.CDS.8028) and (uncultured_Anaerotruncus_sp_ERR1022410.RAST.CDS.4536 or uncultured_Anaerotruncus_sp_ERR1022410.RAST.CDS.6109) and uncultured_Anaerotruncus_sp_ERR1022410.RAST.CDS.6104 and uncultured_Anaerotruncus_sp_ERR1022410.RAST.CDS.8047 and (uncultured_Anaerotruncus_sp_ERR1022410.RAST.CDS.2315 or uncultured_Anaerotruncus_sp_ERR1022410.RAST.CDS.7678) and (uncultured_Anaerotruncus_sp_ERR1022410.RAST.CDS.1889 or uncultured_Anaerotruncus_sp_ERR1022410.RAST.CDS.7606) and uncultured_Anaerotruncus_sp_ERR1022410.RAST.CDS.7653 and (uncultured_Anaerotruncus_sp_ERR1022410.RAST.CDS.8244 or uncultured_Anaerotruncus_sp_ERR1022410.RAST.CDS.5734) and (uncultured_Anaerotruncus_sp_ERR1022410.RAST.CDS.7854 or uncultured_Anaerotruncus_sp_ERR1022410.RAST.CDS.5731) and (uncultured_Anaerotruncus_sp_ERR1022410.RAST.CDS.4533 or uncultured_Anaerotruncus_sp_ERR1022410.RAST.CDS.6106) and (uncultured_Anaerotruncus_sp_ERR1022410.RAST.CDS.274 or uncultured_Anaerotruncus_sp_ERR1022410.RAST.CDS.7747) and (uncultured_Anaerotruncus_sp_ERR1022410.RAST.CDS.6121 or uncultured_Anaerotruncus_sp_ERR1022410.RAST.CDS.4546) and (uncultured_Anaerotruncus_sp_ERR1022410.RAST.CDS.5274 or uncultured_Anaerotruncus_sp_ERR1022410.RAST.CDS.5677) and (uncultured_Anaerotruncus_sp_ERR1022410.RAST.CDS.4117 or uncultured_Anaerotruncus_sp_ERR1022410.RAST.CDS.5347) and (uncultured_Anaerotruncus_sp_ERR1022410.RAST.CDS.4541 or uncultured_Anaerotruncus_sp_ERR1022410.RAST.CDS.6116) and (uncultured_Anaerotruncus_sp_ERR1022410.RAST.CDS.989 or uncultured_Anaerotruncus_sp_ERR1022410.RAST.CDS.6131) and (uncultured_Anaerotruncus_sp_ERR1022410.RAST.CDS.6122 or uncultured_Anaerotruncus_sp_ERR1022410.RAST.CDS.4547) and (uncultured_Anaerotruncus_sp_ERR1022410.RAST.CDS.6624 or uncultured_Anaerotruncus_sp_ERR1022410.RAST.CDS.5821) and (uncultured_Anaerotruncus_sp_ERR1022410.RAST.CDS.4118 or uncultured_Anaerotruncus_sp_ERR1022410.RAST.CDS.5348) and uncultured_Anaerotruncus_sp_ERR1022410.RAST.CDS.6021 and uncultured_Anaerotruncus_sp_ERR1022410.RAST.CDS.6135 and (uncultured_Anaerotruncus_sp_ERR1022410.RAST.CDS.6117 or uncultured_Anaerotruncus_sp_ERR1022410.RAST.CDS.4542) and (uncultured_Anaerotruncus_sp_ERR1022410.RAST.CDS.6939 or uncultured_Anaerotruncus_sp_ERR1022410.RAST.CDS.1907)) or uncultured_Anaerotruncus_sp_ERR1022410.RAST.CDS.2537 or (uncultured_Anaerotruncus_sp_ERR1022410.RAST.CDS.5276 or uncultured_Anaerotruncus_sp_ERR1022410.RAST.CDS.4407) or (uncultured_Anaerotruncus_sp_ERR1022410.RAST.CDS.5926 or uncultured_Anaerotruncus_sp_ERR1022410.RAST.CDS.424).
- -> RNA transcription in the cytosol. RNA transcription, encoded by (uncultured_Anaerotruncus_sp_ERR1022410.RAST.CDS.419 or uncultured_Anaerotruncus_sp_ERR1022410.RAST.CDS.5343 or uncultured_Anaerotruncus_sp_ERR1022410.RAST.CDS.4115 or uncultured_Anaerotruncus_sp_ERR1022410.RAST.CDS.420 or uncultured_Anaerotruncus_sp_ERR1022410.RAST.CDS.5344) and (uncultured_Anaerotruncus_sp_ERR1022410.RAST.CDS.5337 or uncultured_Anaerotruncus_sp_ERR1022410.RAST.CDS.2594) and (uncultured_Anaerotruncus_sp_ERR1022410.RAST.CDS.5344 or uncultured_Anaerotruncus_sp_ERR1022410.RAST.CDS.420 or uncultured_Anaerotruncus_sp_ERR1022410.RAST.CDS.4115 or uncultured_Anaerotruncus_sp_ERR1022410.RAST.CDS.5343 or uncultured_Anaerotruncus_sp_ERR1022410.RAST.CDS.419) and (uncultured_Anaerotruncus_sp_ERR1022410.RAST.CDS.4886 or uncultured_Anaerotruncus_sp_ERR1022410.RAST.CDS.8039) and (uncultured_Anaerotruncus_sp_ERR1022410.RAST.CDS.4532 or uncultured_Anaerotruncus_sp_ERR1022410.RAST.CDS.6105) and uncultured_Anaerotruncus_sp_ERR1022410.RAST.CDS.3404 and (uncultured_Anaerotruncus_sp_ERR1022410.RAST.CDS.6682 or uncultured_Anaerotruncus_sp_ERR1022410.RAST.CDS.5648) and (uncultured_Anaerotruncus_sp_ERR1022410.RAST.CDS.6331 or uncultured_Anaerotruncus_sp_ERR1022410.RAST.CDS.2318).
Boundary reactions, cytosol, both ways: 4,5-dihydroxy-2,3-pentanedione; Produced biomass; Peptidoglycan polymer (n-1 subunits).
Boundary reactions, cytosol, leaves the system: KDO(2)-lipid IV(A) with laurate; Ubiquinol-8; teichuronic acid (GlcA + GalNac, 45 repeating unit).
Boundary reactions, extracellular space, both ways: 1,2-Diacyl-sn-glycerol (dioctadecanoyl, n-C18:0); Acetate; Acetaldehyde; Adenosylcobalamin; D-alanine; L-alanine; L-alanyl-L-aspartate; L-alanyl-L-glutamine; L-alanyl-L-glutamate; L-alanylglycine; L-alanyl-L-histidine; L-alanyl-L-leucine; L-alanyl-L-threonine; S-Adenosyl-L-methionine; L-arginine; Arsenobetaine; Biotin; benzoate; Benzamide; calcium(2+); Cob(I)alamin; Cadmium; cellobiose; L-cysteinylglycine; Chloride; Carbon dioxide; Co2+; chromate; crotonobetaine; Cu2+; 2-deoxy-D-ribose; Ethanol; Fe2+; Fe3+; Formate; L-fucose; Fumarate; galactitol; D-Galacturonate; gamma-butyrobetaine; glycolaldehyde; D-glucuronate; L-glutamate; Glycine; Glycyl-L-asparagine; Glycyl-L-aspartate; glycine betaine; Glycerol 3-phosphate; Gly-Cys; Glycyl-L-glutamine; Glycyl-L-glutamate; Glycylleucine; Glycyl-L-methionine; Glycylphenylalanine; Glycylproline; Glycyl-L-tyrosine; proton; Water; Hg2+; L-isoleucine; potassium; D-lactate; L-lactate; L-lysine; D-Malate; Maltose; L-methionyl-L-alanine; magnesium; Mn2+; Sodium; Ammonium; O2; oxalate(2-); Lead; L-phenylalanine; Protoheme; hydrogenphosphate; (R)-Pantothenate; Diphosphate; L-proline; Putrescine; Ubiquinone-8; D-ribose; Riboflavin; L-Rhamnose; Siroheme; sulfate; Spermidine; Succinate; Thiamin; L-tryptophan; uracil; L-valine; Xanthine; xanthosine; aldehydo-D-xylose; Zinc.